# Bacterial secretion system - Photorhabdus akhurstii
KEGG pathway pakh03070
Organism: Photorhabdus akhurstii (Prokaryotes > Bacteria > Enterobacteria > Photorhabdus)
The steps and any description are KEGG's general ones. This genome's genes are matched to them by orthology.
Class: Environmental Information Processing > Membrane transport

## Genes
B0X70_13480: hypothetical protein [K12340]
B0X70_19790: outer membrane channel protein TolC [K12340]
B0X70_18830: EscF/YscF/HrpA family type III secretion system needle major subunit [K03221]
B0X70_18765: type III secretion protein [K04056]
B0X70_18770: type III secretion system needle length determinant [K04057]
B0X70_18735: type III secretion protein, YscX family [K04059]
B0X70_18815: EscC/YscC/HrcC family type III secretion system outer membrane ring protein [K03219]
B0X70_18750: type III secretion protein [K04058]
B0X70_18850: EscJ/YscJ/HrcJ family type III secretion inner membrane ring protein [K03222]
B0X70_18780: EscR/YscR/HrcR family type III secretion system export apparatus protein [K03226]
B0X70_18785: EscS/YscS/HrcS family type III secretion system export apparatus protein [K03227]
B0X70_18790: EscT/YscT/HrcT family type III secretion system export apparatus protein [K03228]
B0X70_18795: EscU/YscU/HrcU family type III secretion system export apparatus switch protein [K03229]
B0X70_18725: EscV/YscV/HrcV family type III secretion system export apparatus protein [K03230]
B0X70_18760: EscN/YscN/HrcN family type III secretion system ATPase [K03224; EC 7.4.2.8]
B0X70_18775: type III secretion protein [K03225]
B0X70_18860: type III secretion system protein [K03223]
B0X70_19415: protein translocase subunit SecD [K03072]
B0X70_19410: protein translocase subunit SecF [K03074]
B0X70_02050: preprotein translocase subunit SecE [K03073]
B0X70_22825: preprotein translocase subunit SecG [K03075]
B0X70_23825: preprotein translocase subunit SecY [K03076]
B0X70_19420: preprotein translocase subunit YajC [K03210]
B0X70_25075: membrane protein insertase YidC [K03217]
B0X70_18365: preprotein translocase subunit SecA [K03070; EC 7.4.2.8]
B0X70_18370: SecA regulator SecM [K13301]
B0X70_20845: signal recognition particle-docking protein FtsY [K03110]
B0X70_24745: protein-export chaperone SecB [K03071]
B0X70_06380: signal recognition particle protein [K03106; EC 3.6.5.4]
B0X70_22350: twin-arginine translocase subunit TatA [K03116]
B0X70_22345: twin-arginine translocase subunit TatB [K03117]
B0X70_22340: twin-arginine translocase subunit TatC [K03118]
B0X70_01470: hemolysin activation protein [K11017]
B0X70_01465: hemolysin activation protein [K11016]
B0X70_01645: type IV secretion protein Rhs [K11904]
B0X70_01705: type IV secretion protein Rhs [K11904]
B0X70_02200: type VI secretion protein [K11904]
B0X70_04230: Vrg family protein [K11904]
B0X70_04560: type VI secretion protein [K11904]
B0X70_07785: type VI secretion protein [K11904]
B0X70_09855: type IV secretion protein Rhs [K11904]
B0X70_10880: Vrg family protein [K11904]
B0X70_11760: hypothetical protein [K11904]
B0X70_12920: type IV secretion protein Rhs [K11904]
B0X70_16835: type IV secretion protein Rhs [K11904]
B0X70_17045: type IV secretion protein Rhs [K11904]
B0X70_21915: type IV secretion protein Rhs [K11904]
B0X70_22140: type IV secretion protein Rhs [K11904]
B0X70_23270: Vrg family protein [K11904]
B0X70_01785: Hcp1 family type VI secretion system effector [K11903]
B0X70_11780: hypothetical protein [K11903]
B0X70_16840: Hcp family T6SS protein CtsH1 [K11903]
B0X70_21865: Hcp family T6SS protein CtsH1 [K11903]
B0X70_01750: type VI secretion lipoprotein [K11906]
B0X70_21830: type VI secretion system-associated lipoprotein [K11906]
B0X70_01655: type VI secretion protein IcmF [K11891]
B0X70_01715: type VI secretion protein IcmF [K11891]
B0X70_11725: hypothetical protein [K11891]
B0X70_12890: type VI secretion protein VasK [K11891]
B0X70_16740: type VI secretion protein VasK [K11891]
B0X70_22095: type VI secretion protein VasK [K11891]
B0X70_01740: hypothetical protein [K11892]
B0X70_11730: hypothetical protein [K11892]
B0X70_16850: type VI secretion protein ImpK [K11892]
B0X70_21975: hypothetical protein [K11892]
B0X70_01735: ClpV1 family T6SS ATPase [K11907]
B0X70_11720: ClpV1 family T6SS ATPase [K11907]
B0X70_21965: ClpV1 family T6SS ATPase [K11907]
